(R)-pantothenate biosynthesis in Sulfuriroseicoccus oceanibius

Class: Cofactor biosynthesis. Proteins placed by automatic annotation (unreviewed entries).

Sub-pathway: (R)-pantoate from 3-methyl-2-oxobutanoate
Step 1 of 2: 3-methyl-2-oxobutanoate hydroxymethyltransferase (EC 2.1.2.11). Genes: panB (G3M56_009070, A0A6B3LB25)
  (6R)-5,10-methylene-5,6,7,8-tetrahydrofolate + 3-methyl-2-oxobutanoate + H2O = 2-dehydropantoate + (6S)-5,6,7,8-tetrahydrofolate [RHEA:11824]

Sub-pathway: beta-alanine from L-aspartate
Step 1 of 1: aspartate 1-decarboxylase (EC 4.1.1.11). Genes: panD (G3M56_008680, A0A6B3L3S0)
  L-aspartate + H(+) = beta-alanine + CO2 [RHEA:19497]

Sub-pathway: (R)-pantothenate from (R)-pantoate and beta-alanine
Step 1 of 1: pantoate--beta-alanine ligase (AMP-forming) (EC 6.3.2.1). Genes: panC (G3M56_000285, A0A6B3L5I6)
  (R)-pantoate + beta-alanine + ATP = (R)-pantothenate + AMP + diphosphate + H(+) [RHEA:10912]
